Hippo signaling pathway - Bos javanicus (banteng)
KEGG pathway bjv04390
Organism: Bos javanicus (banteng) (Eukaryotes > Animals > Mammals > Artiodactyla)
Projected from a reference pathway through KEGG orthologs, so not all of it need apply to this organism.
Only part of this genome's gene assignments is listed here.
Class: Environmental Information Processing > Signal transduction

Hippo signaling is an evolutionarily conserved signaling pathway that controls organ size from flies to humans. In humans and mice, the pathway consists of the MST1 and MST2 kinases, their cofactor Salvador and LATS1 and LATS2. In response to high cell densities, activated LATS1/2 phosphorylates the transcriptional coactivators YAP and TAZ, promoting its cytoplasmic localization, leading to cell apoptosis and restricting organ size overgrowth. When the Hippo pathway is inactivated at low cell density, YAP/TAZ translocates into the nucleus to bind to the transcription enhancer factor (TEAD/TEF) family of transcriptional factors to promote cell growth and proliferation. YAP/TAZ also interacts with other transcriptional factors or signaling molecules, by which Hippo pathway-mediated processes are interconnected with those of other key signaling cascades, such as those mediated by TGF-beta and Wnt growth factors.

## Interactions and regulation (reference wiring, genes placed by orthology)
- CRB1/CRB2 binds CRB1/CRB2.
- 133230354 [CDH1] binds 133230354 [CDH1].
- PARD3 binds PARD6A/PARD6G/PARD6B.
- PARD6A/PARD6G/PARD6B binds PRKCI.
- PALS1 binds AMOT.
- AMOT binds WWTR1.
- WTIP/LIMD1/AJUBA inhibits SAV1 and LATS1/LATS2.
- LATS1/LATS2 inhibits WWTR1 by phosphorylation.
- The complex of LLGL1/LLGL2 + SCRIB + DLG1 group (DLG1, DLG3, DLG4, DLG5) indirectly inhibits WWTR1.
- FBXW11/BTRC inhibits WWTR1.
- CSNK1D inhibits WWTR1.
- WWTR1 induces expression of CCN2 and GLI2.
- TGFB2/TGFB3 activates TGFBR2.
- TGFBR2 activates SMAD2/SMAD3 by phosphorylation.
- SMAD2/SMAD3 activates BMPR1A/BMPR2 and SMAD1 by phosphorylation.
- SMAD2/SMAD3 binds SMAD4.
- BMPR1A/BMPR2 activates SMAD1 by phosphorylation.
- SMAD1 binds SMAD4.
- PPP2CB group (PPP2CB, PPP2CA, PPP2R1A, PPP2R1B, PPP2R2C, PPP2R2B, PPP2R2A, 133230626 [PPP2C], 133241970 [PPP2R1], 133241971 [PPP2R1]) activates WWTR1 by dephosphorylation.
- PPP1CC/PPP1CA/PPP1CB activates WWTR1 by dephosphorylation.
- WWTR1 induces expression of AREG, ITGB2 and FGF1.
- The complex of SMAD4 + WWTR1 + SMAD2/SMAD3 induces expression of CCN2.
- BMP2 group (BMP2, BMP4, BMP5, BMP6, BMP7, BMP8B, BMP8A, GDF5, GDF6, GDF7, AMH) activates BMPR1A/BMPR2.
- WNT1 group (WNT1, WNT2B, WNT2, WNT4, WNT5A, WNT5B, WNT6, WNT10A, WNT10B, WNT11, WNT16) activates FZD7 group (FZD7, FZD1, FZD2, FZD3, FZD4, FZD5, FZD8, FZD6, FZD10, FZD9).
- FZD7 group activates DVL1/DVL2/DVL3.
- The complex of CSNK1D + DVL1/DVL2/DVL3 inhibits GSK3B.
- GSK3B inhibits the complex of CTNNB1 + APC2/APC + AXIN1/AXIN2 by phosphorylation.
- The complex of WWTR1 + YWHAQ group (YWHAQ, YWHAB, YWHAZ, YWHAE, YWHAH, YWHAG, 133241210 [YWHAB_Q_Z]) inhibits CSNK1D.
- CTNNB1 activates TCF7.
- The complex of SMAD1 + SMAD4 induces expression of ID2.
- TCF7 induces expression of AXIN1/AXIN2, NKD1/NKD2, MYC, CCND1/CCND2/133227577 [CCND2], SOX2, SNAI2 and BIRC3/BIRC2/133243344 [BIRC2_3].
- CTNNA3/CTNNA1/CTNNA2 activates YWHAQ group.
- YWHAQ group binds WWTR1.

## Genes
- WNT2B (133244096): wingless-type MMTV integration site family, member 2 [K00182]
- WNT2 (133246085): wingless-type MMTV integration site family, member 2 [K00182]
- WNT4 (133233807): wingless-type MMTV integration site family, member 4 [K00408]
- WNT5A (133235297): wingless-type MMTV integration site family, member 5 [K00444]
- WNT5B (133248330): wingless-type MMTV integration site family, member 5 [K00444]
- WNT6 (133229041): wingless-type MMTV integration site family, member 6 [K00445]
- WNT10A (133229034): wingless-type MMTV integration site family, member 10 [K01357]
- WNT10B (133247447): wingless-type MMTV integration site family, member 10 [K01357]
- WNT11 (133226876): wingless-type MMTV integration site family, member 11 [K01384]
- WNT16 (133246348): wingless-type MMTV integration site family, member 16 [K01558]
- APC2 (133251203): adenomatosis polyposis coli protein [K02085]
- APC (133255512): adenomatosis polyposis coli protein [K02085]
- CTNNB1 (133235098): catenin beta 1 [K02105]
- AXIN1 (133238017): axin 1 [K02157]
- FZD2 (133232550): frizzled 2 [K02235]
- FZD3 (133252443): frizzled 3 [K02329]
- DVL1 (133227937): segment polarity protein dishevelled [K02353]
- DVL2 (133232041): segment polarity protein dishevelled [K02353]
- DVL3 (133246167): segment polarity protein dishevelled [K02353]
- FZD4 (133241028): frizzled 4 [K02354]
- FZD5 (133227871): frizzled 5/8 [K02375]
- FZD8 (133259069): frizzled 5/8 [K02375]
- FZD6 (133260647): frizzled 6 [K02376]
- FZD7 (133227272): frizzled 1/7 [K02432]
- FZD1 (133245807): frizzled 1/7 [K02432]
- TCF7 (133251270): transcription factor 7 [K02620]
- FZD10 (133228732): frizzled 9/10 [K02842]
- FZD9 (133238615): frizzled 9/10 [K02842]
- GSK3B (133237455): glycogen synthase kinase 3 beta [K03083; EC 2.7.11.26]
- WNT1 (133247450): wingless-type MMTV integration site family, member 1 [K03209]
- NKD1 (133230155): naked cuticle [K03213]
- NKD2 (133233804): naked cuticle [K03213]
- FBXW11 (133233420): F-box and WD-40 domain protein 1/11 [K03362]
- BTRC (133239310): F-box and WD-40 domain protein 1/11 [K03362]
- PPP2R1A (133229678): serine/threonine-protein phosphatase 2A regulatory subunit A [K03456]
- 133241970: serine/threonine-protein phosphatase 2A regulatory subunit A [K03456]
- 133241971: serine/threonine-protein phosphatase 2A regulatory subunit A [K03456]
- PPP2R1B (133261717): serine/threonine-protein phosphatase 2A regulatory subunit A [K03456]
- PARD3 (133259013): partitioning defective protein 3 [K04237]
- PPP2R2C (133249825): serine/threonine-protein phosphatase 2A regulatory subunit B [K04354]
- PPP2R2B (133251433): serine/threonine-protein phosphatase 2A regulatory subunit B [K04354]
- PPP2R2A (133252896): serine/threonine-protein phosphatase 2A regulatory subunit B [K04354]
- MYC (133260342): Myc proto-oncogene protein [K04377]
- 133230626: serine/threonine-protein phosphatase 2A catalytic subunit [K04382; EC 3.1.3.16]
- PPP2CB (133239965): serine/threonine-protein phosphatase 2A catalytic subunit [K04382; EC 3.1.3.16]
- PPP2CA (133251273): serine/threonine-protein phosphatase 2A catalytic subunit [K04382; EC 3.1.3.16]
- AXIN2 (133232984): axin 2 [K04385]
- TGFBR2 (133234995): TGF-beta receptor type-2 [K04388; EC 2.7.11.30]
- SMAD2 (133237722): mothers against decapentaplegic homolog 2 [K04500]
- SMAD4 (133237750): mothers against decapentaplegic homolog 4 [K04501]
- CCND1 (133241580): G1/S-specific cyclin-D1 [K04503]
- BMP4 (133254724): bone morphogenetic protein 4 [K04662]
- BMP5 (133236048): bone morphogenetic protein 5 [K04663]
- GDF5 (133259649): growth differentiation factor 5 [K04664]
- AMH (133250936): anti-mullerian hormone [K04665]
- BMPR2 (133227331): bone morphogenetic protein receptor type-2 [K04671; EC 2.7.11.30]
- BMPR1A (133240543): bone morphogenetic protein receptor type-1A [K04673; EC 2.7.11.30]
- SMAD1 (133228552): mothers against decapentaplegic homolog 1 [K04676]
- 133230354: cadherin 1, type 1, E-cadherin [K05689]
- CTNNA3 (133240397): catenin alpha [K05691]
- CTNNA1 (133251902): catenin alpha [K05691]
- CTNNA2 (133257172): catenin alpha [K05691]
- ACTG1 (133232765): actin beta/gamma 1 [K05692]
- ACTB (133238783): actin beta/gamma 1 [K05692]
- SNAI2 (133260409): snail 2 [K05706]
- PRKCI (133247413): atypical protein kinase C iota type [K06069; EC 2.7.11.13]
- PALS1 (133254851): MAGUK p55 subfamily member 5 [K06091]
- PARD6A (133230323): partitioning defective protein 6 [K06093]
- PARD6G (133237426): partitioning defective protein 6 [K06093]
- PARD6B (133259894): partitioning defective protein 6 [K06093]
- LLGL1 (133232165): lethal(2) giant larvae protein [K06094]
- LLGL2 (133232877): lethal(2) giant larvae protein [K06094]
- PPP1CC (133228825): serine/threonine-protein phosphatase PP1 catalytic subunit [K06269; EC 3.1.3.16]
- PPP1CA (133241533): serine/threonine-protein phosphatase PP1 catalytic subunit [K06269; EC 3.1.3.16]
- PPP1CB (133257280): serine/threonine-protein phosphatase PP1 catalytic subunit [K06269; EC 3.1.3.16]
- ITGB2 (133251210): integrin beta 2 [K06464]
- YWHAE (133231355): 14-3-3 protein epsilon [K06630]
- CCN2 (133254028): connective tissue growth factor (insulin-like growth factor-binding protein 8) [K06827]
- LATS1 (133254146): serine/threonine-protein kinase LATS1/2 [K08791; EC 2.7.11.1]
- LATS2 (133258427): serine/threonine-protein kinase LATS1/2 [K08791; EC 2.7.11.1]
- CSNK1D (133232718): casein kinase 1, delta [K08959; EC 2.7.11.1]
- AREG (133249707): amphiregulin [K09782]
- RASSF1 (133235384): Ras association domain-containing protein 1 [K09850]
- TP73 (133227894): tumor protein p73 [K10148]
- 133227577: G1/S-specific cyclin-D2 [K10151]
- CCND2 (133248290): G1/S-specific cyclin-D2 [K10151]
- DLG4 (133232040): discs large protein 4 [K11828]
- DLG1 (133244554): disks large protein 1 [K12076]
- TGFB2 (133227587): transforming growth factor beta-2 [K13376]
- TGFB3 (133254999): transforming growth factor beta-3 [K13377]
- 133243344: baculoviral IAP repeat-containing protein 2/3 [K16060]
- BIRC3 (133261638): baculoviral IAP repeat-containing protein 2/3 [K16060]
- BIRC2 (133261639): baculoviral IAP repeat-containing protein 2/3 [K16060]
- SCRIB (133260075): protein scribble [K16175]
- 133241210: 14-3-3 protein beta/theta/zeta [K16197]
- YWHAQ (133257463): 14-3-3 protein beta/theta/zeta [K16197]
- YWHAB (133259771): 14-3-3 protein beta/theta/zeta [K16197]
- YWHAZ (133260664): 14-3-3 protein beta/theta/zeta [K16197]
- YWHAH (133229115): 14-3-3 protein gamma/eta [K16198]
- YWHAG (133238633): 14-3-3 protein gamma/eta [K16198]
- BMP6 (133236734): bone morphogenetic protein 6 [K16620]
- BMP7 (133259497): bone morphogenetic protein 7 [K16621]
- BMP8B (133244786): bone morphogenetic protein 8 [K16622]
- BMP8A (133244797): bone morphogenetic protein 8 [K16622]
- CRB1 (133228193): protein crumbs [K16681]
- CRB2 (133257525): protein crumbs [K16681]
- WTIP (133230451): LIM domain-containing protein [K16682]
- LIMD1 (133235491): LIM domain-containing protein [K16682]
- AJUBA (133255831): LIM domain-containing protein [K16682]
- NF2 (133229058): merlin [K16684]
- SAV1 (133256141): scaffold protein salvador [K16686]
- SOX2 (133246559): transcription factor SOX2 (SOX group B) [K16796]
- GLI2 (133261529): zinc finger protein GLI2 [K16798]
- AMOT (133243068): angiomotin [K16819]
- WWTR1 (133248725): WW domain-containing transcription regulator protein 1 [K16820]
- ID2 (133257473): DNA-binding protein inhibitor ID2 [K17693]
- FGF1 (133251413): fibroblast growth factor 1 [K18496]
- GDF6 (133260699): growth differentiation factor 6 [K20012]
- GDF7 (133257383): growth differentiation factor 7 [K20013]
- DLG3 (133243206): discs large protein 3 [K21098]
- BMP2 (133259313): bone morphogenetic protein 2 [K21283]
- SMAD3 (133255670): mothers against decapentaplegic homolog 3 [K23605]
- DLG5 (133240497): discs large protein 5 [K24050]
